EMBL GEMs Herbaspirillum frisingense AA6: Alternate Carbon Metabolism
Organism: Herbaspirillum frisingense AA6
99 reactions and 104 genes.
The model file names no subsystems; reactions are grouped by the subsystem or pathway that their identifiers have in BiGG, VMH, KEGG or MetaCyc, so a group may be only a fragment of its pathway.

reaction | equation | compartment | EC | gene rule | PMID
2DGLCNRx: 2-dehydro-D-gluconate reductase (NADH) | H+ + NADH + 2-Dehydro-D-gluconate → D-Gluconate + NAD+ | cytosol | - | WP_079218850.1 | -
5DGLCNR: 5-dehydro-D-gluconate reductase | 5-Dehydro-D-gluconate + H+ + NADPH ⇌ D-Gluconate + NADP+ | cytosol | 1.1.1.69 | WP_079216304.1 | -
GNK: Gluconokinase | ATP + D-Gluconate → 6-Phospho-D-gluconate + ADP + H+ | cytosol | 2.7.1.12 | WP_079216306.1 | -
2DGLCNRy: 2-dehydro-D-gluconate reductase (NADPH) | H+ + NADPH + 2-Dehydro-D-gluconate → D-Gluconate + NADP+ | cytosol | 1.1.1.215 | WP_079218850.1 | -
2HH24DDH1: 2hh24dd hydratase | H2O + 2-Hydroxyhepta-2-4-dienedioate → 2,4-Dihydroxyhept-2-enedioate | cytosol | - | WP_079219287.1 | -
DHEDAA: 2,4-dihydroxyhept-2-ene-1,7-dioic acid aldolase | 2,4-Dihydroxyhept-2-enedioate → Pyruvate + Succinic semialdehyde | cytosol | 4.1.2.52 | WP_079217129.1 | -
DDPGALA: 2-dehydro-3-deoxy-6-phosphogalactonate aldolase | 2-Dehydro-3-deoxy-D-galactonate 6-phosphate ⇌ Glyceraldehyde 3-phosphate + Pyruvate | cytosol | 4.1.2.55 | WP_079216402.1 or WP_079218281.1 | -
MCITL2: Methylisocitrate lyase | Methylisocitrate ⇌ Pyruvate + Succinate | cytosol | 4.1.3.30 | WP_079215583.1 or WP_079215905.1 | -
OCOAT2r: 3-oxoacid CoA-transferase (Succinyl-CoA: 3-methylbutanoate) | Succinyl-CoA + 3-Methylbutanoic acid ⇌ Succinate + Isovaleryl-CoA | cytosol | - | - | -
VOR1b: 4-methyl-2-oxopentaoate dehydrogenase (ferredoxin) | 4-Methyl-2-oxopentanoate + CoA + Ferredoxin (oxidized form 4:2) ⇌ CO2 + H+ + Isovaleryl-CoA + Ferredoxin (reduced form 4:2) | cytosol | - | - | -
VOR3b: 3-methyl-2-oxopentanoate dehydrogenase (ferredoxin) | (S)-3-Methyl-2-oxopentanoate + CoA + Ferredoxin (oxidized form 4:2) ⇌ CO2 + H+ + 2-Methylbutanoyl-CoA + Ferredoxin (reduced form 4:2) | cytosol | - | - | -
PPCSCT: Propanoyl-CoA: succinate CoA-transferase | Propanoyl-CoA + Succinate → Propionate (n-C3:0) + Succinyl-CoA | cytosol | 2.8.3.1 | WP_079217371.1 | -
ACCOAL: Acetate-CoA ligase (ADP-forming) | ATP + CoA + Propionate (n-C3:0) → ADP + Phosphate + Propanoyl-CoA | cytosol | 6.2.1.13 | WP_079215580.1 or WP_079218890.1 | -
MCITS: 2-methylcitrate synthase | H2O + Oxaloacetate + Propanoyl-CoA → 2-Methylcitrate + CoA + H+ | cytosol | 2.3.3.5 | WP_079215582.1 | -
MCITD: 2-methylcitrate dehydratase | 2-Methylcitrate → Cis-2-Methylaconitate + H2O | cytosol | 4.2.1.79 | - | -
MICITDr: 2-methylisocitrate dehydratase | Cis-2-Methylaconitate + H2O ⇌ Methylisocitrate | cytosol | 4.2.1.99 | WP_079214474.1 or WP_079215009.1 | -
A5PISO: Arabinose-5-phosphate isomerase | D-Ribulose 5-phosphate ⇌ D-Arabinose 5-phosphate | cytosol | 5.3.1.13 | WP_079218194.1 | -
ACM6PH: N-acetylmuramate 6-phosphate hydrolase | N-acetylmuramate 6-phosphate + H2O → N-Acetyl-D-glucosamine 6-phosphate + D-Lactate | cytosol | 4.2.1.126 | - | -
AGDC: N-acetylglucosamine-6-phosphate deacetylase | N-Acetyl-D-glucosamine 6-phosphate + H2O → Acetate + D-Glucosamine 6-phosphate | cytosol | 3.5.1.25 | WP_079217685.1 | -
ACNML: N-Acetylneuraminate lyase | N-Acetylneuraminate → N-Acetyl-D-mannosamine + Pyruvate | cytosol | 4.1.3.3 | WP_079218966.1 | -
ALCD1: Alcohol dehydrogenase (methanol) | Methanol + NAD+ ⇌ Formaldehyde + H+ + NADH | cytosol | 1.1.1.244 | WP_079217257.1 | -
ALCD19: Alcohol dehydrogenase (glycerol) | D-Glyceraldehyde + H+ + NADH ⇌ Glycerol + NAD+ | cytosol | 1.1.1.72 | WP_079214942.1 or WP_079217257.1 | -
GLYK: Glycerol kinase | ATP + Glycerol → ADP + Glycerol 3-phosphate + H+ | cytosol | 2.7.1.30 | WP_079216586.1 or WP_079218259.1 | -
G3PD2: Glycerol-3-phosphate dehydrogenase (NADP) | Glycerol 3-phosphate + NADP+ ⇌ Dihydroxyacetone phosphate + H+ + NADPH | cytosol | 1.1.1.94 | WP_079217244.1 | -
ALCD4: Alcohol dehydrogenase (butanol) | NAD+ + Butanol ⇌ Butanal + H+ + NADH | cytosol | 1.1.1, 1.1.1.- | WP_079214742.1 or WP_079217257.1 | -
ALDD4: Aldehyde dehydrogenase (butanal, NAD) | Butanal + H2O + NAD+ → Butyrate (n-C4:0) + 2 H+ + NADH | cytosol | - | WP_079218783.1 | -
ALDD19xr: Aldehyde dehydrogenase (phenylacetaldehyde, NAD) | H2O + NAD+ + Phenylacetaldehyde ⇌ 2 H+ + NADH + Phenylacetic acid | cytosol | 1.2.1.5 | WP_079214219.1 or WP_079215038.1 | -
PACCOAL: Phenylacetate-CoA ligase | ATP + CoA + Phenylacetic acid → AMP + Phenylacetyl-CoA + Diphosphate | cytosol | 6.2.1.30 | WP_079214790.1 | -
PACCOAE: Ring 1,2-phenylacetyl-CoA epoxidase (NADPH) | H+ + NADPH + O2 + Phenylacetyl-CoA → H2O + NADP+ + Ring 1,2-epoxyphenylacetyl-CoA | cytosol | - | - | -
REPHACCOAI: Ring 1,2-epoxyphenylacetyl-CoA isomerase (oxepin-CoA forming) | Ring 1,2-epoxyphenylacetyl-CoA ⇌ 2-oxepin-2(3H)-ylideneacetyl-CoA | cytosol | - | WP_079218006.1 | -
OXCOAHDH: Oxepin-CoA hydrolase/ 3-oxo-5,6-dehydrosuberyl-CoA semialdehyde dehydrogenase (NADP+) | 2-oxepin-2(3H)-ylideneacetyl-CoA + 2 H2O + NADP+ → 3-oxo-5,6-dehydrosuberyl-CoA + 2 H+ + NADPH | cytosol | - | WP_079218000.1 | -
OXDHCOAT: 3-oxo-5,6-dehydrosuberyl-CoA thiolase | 3-oxo-5,6-dehydrosuberyl-CoA + CoA → 2,3-dehydroadipyl-CoA + Acetyl-CoA | cytosol | 2.3.1.223 | - | -
DHACOAH: 2,3-dehydroadipyl-CoA hydratase | 2,3-dehydroadipyl-CoA + H2O ⇌ (3S)-3-Hydroxyadipyl-CoA | cytosol | 4.2.1.17 | WP_079214803.1 | -
HADPCOADH3: 3-hydroxyadipyl-CoA dehydrogenase (NAD+) | (3S)-3-Hydroxyadipyl-CoA + NAD+ ⇌ H+ + NADH + 3-Oxoadipyl-CoA | cytosol | 1.1.1.35 | - | -
ALDD3y: Aldehyde dehydrogenase (propanal, NADP) | H2O + NADP+ + Propanal → 2 H+ + NADPH + Propionate (n-C3:0) | cytosol | - | WP_079215377.1 | -
ALLTAMH: Allantoate amidohydrolase | Allantoate + 2 H+ + 2 H2O → CO2 + 2 Ammonium + (-)-Ureidoglycolate | cytosol | 3.5.3.9 | WP_079215902.1 or WP_079217361.1 | -
ALTRH: Altronate hydrolase | D-Altronate → 2-Dehydro-3-deoxy-D-gluconate + H2O | cytosol | 4.2.1.7 | WP_079218263.1 | -
DDGLK: 2-dehydro-3-deoxygluconokinase | 2-Dehydro-3-deoxy-D-gluconate + ATP → 2-Dehydro-3-deoxy-D-gluconate 6-phosphate + ADP + H+ | cytosol | 2.7.1.45 | WP_079214379.1 or WP_079218849.1 | -
ARABDI: L-fucose isomerase | D Arabinose ⇌ D-Ribulose | cytosol | 5.3.1.3 | WP_079215687.1 | -
ARGDr: Arginine deiminase | L-Arginine + H2O → L-Citrulline + Ammonium | cytosol | 3.5.3.6 | WP_079217907.1 | -
CDGUNPD: 3,5-cyclic-nucleotide phosphodiesterase | H2O + Cyclic diguanosine monophosphate → H+ + 5-Phosphoguanylyl(3->5)guanosine | cytosol | - | WP_079214664.1 or WP_079215166.1 or WP_079215178.1 or WP_079215725.1 or WP_079216580.1 or WP_079217169.1 or WP_079217194.1 or WP_079217448.1 or WP_079217543.1 or WP_079218821.1 | -
FORCT: Formyl-CoA Transferase | Formyl-CoA + Oxalate ⇌ Formate + Oxalyl-CoA | cytosol | 2.8.3.16 | WP_079217432.1 or WP_079218495.1 | -
G2PP: Glycerol-2-phosphate phosphatase | Glycerol 2-phosphate + H2O → Glycerol + Phosphate | cytosol | 3.1.3.19 | WP_079214354.1 | -
GALCTD: Galactarate dehydratase | D-Galactarate → 5-Dehydro-4-deoxy-D-glucarate + H2O | cytosol | 4.2.1.42 | WP_079215612.1 or WP_079218263.1 | -
GLCRAL: 5-dehydro-4-deoxyglucarate aldolase | 5-Dehydro-4-deoxy-D-glucarate → 2-Hydroxy-3-oxopropanoate + Pyruvate | cytosol | 4.1.2.20 | WP_079217129.1 | -
HPYRI: Hydroxypyruvate isomerase | Hydroxypyruvate ⇌ 2-Hydroxy-3-oxopropanoate | cytosol | 5.3.1.22 | WP_079218990.1 | -
TRSARr: Tartronate semialdehyde reductase | 2-Hydroxy-3-oxopropanoate + H+ + NADH ⇌ (R)-Glycerate + NAD+ | cytosol | 1.1.1.60 | WP_079216123.1 or WP_079218022.1 or WP_079218801.1 or WP_079218991.1 | -
GALCTLO: L-galactonate oxidoreductase | L-Galactonate + NAD+ → H+ + NADH + D-Tagaturonate | cytosol | 1.1.1. | - | -
TAGURr: Tagaturonate reductase | D-Altronate + NAD+ ⇌ H+ + NADH + D-Tagaturonate | cytosol | 1.1.1.58 | - | -
GALCTND: Galactonate dehydratase | D-Galactonate → 2-Dehydro-3-deoxy-D-galactonate + H2O | cytosol | 4.2.1.6 | WP_079216402.1 or WP_079216403.1 | -
DDGALK: 2-dehydro-3-deoxygalactonokinase | 2-Dehydro-3-deoxy-D-galactonate + ATP → 2-Dehydro-3-deoxy-D-galactonate 6-phosphate + ADP + H+ | cytosol | 2.7.1.58 | WP_079216401.1 or WP_079218282.1 | -
GLCRD: Glucarate dehydratase | D-Glucarate → 5-Dehydro-4-deoxy-D-glucarate + H2O | cytosol | 4.2.1.40 | WP_079215163.1 or WP_079216239.1 | -
HEX4: Hexokinase (D-mannose:ATP) | ATP + D-Mannose → ADP + H+ + D-Mannose 6-phosphate | cytosol | 2.7.1.7 | - | -
PMANM: Phosphomannomutase | D-Mannose 1-phosphate ⇌ D-Mannose 6-phosphate | cytosol | 5.4.2.8 | WP_079216954.1 | -
HEX7: Hexokinase (D-fructose:ATP) | ATP + D-Fructose → ADP + D-Fructose 6-phosphate + H+ | cytosol | 2.7.1.4 | WP_079214379.1 | -
HPYRRx: Hydroxypyruvate reductase (NADH) | H+ + Hydroxypyruvate + NADH → (R)-Glycerate + NAD+ | cytosol | 1.1.1.81 | WP_079214695.1 or WP_079214843.1 or WP_079214870.1 or WP_079216257.1 or WP_079217940.1 or WP_079218850.1 | -
HPYRRy: Hydroxypyruvate reductase (NADPH) | H+ + Hydroxypyruvate + NADPH → (R)-Glycerate + NADP+ | cytosol | 1.1.1.81 | WP_079214870.1 or WP_079218850.1 | -
IDOND: L-idonate 5-dehydrogenase | 5-Dehydro-D-gluconate + H+ + NADH ⇌ L-Idonate + NAD+ | cytosol | 1.1.1.366 | WP_079216302.1 | -
IDOND2: L-indonate 5-dehydrogenase (NADP) | 5-Dehydro-D-gluconate + H+ + NADPH → L-Idonate + NADP+ | cytosol | 1.1.1.264 | WP_079216302.1 | -
LACZ: B-galactosidase | H2O + Lactose → D-Galactose + D-Glucose | cytosol | 3.2.1.23 | WP_079216881.1 or WP_079217429.1 | -
GALKr: Galactokinase | ATP + D-Galactose ⇌ ADP + Alpha-D-Galactose 1-phosphate + H+ | cytosol | 2.7.1.6 | - | -
UGLT: UDPglucose--hexose-1-phosphate uridylyltransferase | Alpha-D-Galactose 1-phosphate + UDPglucose ⇌ D-Glucose 1-phosphate + UDPgalactose | cytosol | 2.7.7.12 | - | -
PGMT: Phosphoglucomutase | D-Glucose 1-phosphate ⇌ D-Glucose 6-phosphate | cytosol | 5.4.2.5 | WP_079214705.1 or WP_079217247.1 or WP_079217805.1 | -
TRE6PS: Alpha,alpha-trehalose-phosphate synthase (UDP-forming) | D-Glucose 6-phosphate + UDPglucose → H+ + Alpha,alpha'-Trehalose 6-phosphate + UDP | cytosol | 2.4.1.15 | WP_079217212.1 | -
TRE6PP: Trehalose-phosphatase | H2O + Alpha,alpha'-Trehalose 6-phosphate → Phosphate + Trehalose | cytosol | 3.1.3.12 | WP_079217212.1 or WP_079217214.1 | -
MTI: Maltose trehalose isomerase | Trehalose ⇌ Maltose | cytosol | 5.4.99.16 | - | -
AMALT1: Amylomaltase (maltotriose) | Maltose + Maltotriose → D-Glucose + Maltotetraose | cytosol | 2.4.1.25 | WP_079219061.1 | -
AMALT2: Amylomaltase (maltotetraose) | Maltose + Maltotetraose → D-Glucose + Maltopentaose | cytosol | 2.4.1.25 | WP_079219061.1 | -
AMALT3: Amylomaltase (maltopentaose) | Maltose + Maltopentaose → D-Glucose + Maltohexaose | cytosol | 2.4.1.25 | WP_079219061.1 | -
AMALT4: Amylomaltase (maltohexaose) | Maltose + Maltohexaose → D-Glucose + Maltoheptaose | cytosol | 2.4.1.25 | WP_079219061.1 | -
MOTS4: Maltooligosyltrehalose synthase (maltoheptaose) | Maltoheptaose → Maltopentaosyltrehalose | cytosol | - | - | -
MOTH4: Maltooligosyltrehalose trehalohydrolase (maltopentaosyltrehalose) | H2O + Maltopentaosyltrehalose → Maltopentaose + Trehalose | cytosol | - | WP_079214855.1 | -
MOTS2: Maltooligosyltrehalose synthase (maltopentaose) | Maltopentaose → Maltotriosyltrehalose | cytosol | - | - | -
MOTH2: Maltooligosyltrehalose trehalohydrolase (maltotriosyltrehalose) | H2O + Maltotriosyltrehalose → Maltotriose + Trehalose | cytosol | - | WP_079214855.1 | -
TREH: Alpha,alpha-trehalase | H2O + Trehalose → 2 D-Glucose | cytosol | 3.2.1.28 | - | -
MOTS3: Maltooligosyltrehalose synthase (maltohexaose) | Maltohexaose → Maltotetraosyltrehalose | cytosol | - | - | -
MOTH3: Maltooligosyltrehalose trehalohydrolase (maltotetraosyltrehalose) | H2O + Maltotetraosyltrehalose → Maltotetraose + Trehalose | cytosol | - | WP_079214855.1 | -
MOTS1: Maltooligosyltrehalose synthase (maltotetraose) | Maltotetraose → Maltosyltrehalose | cytosol | - | - | -
MOTH1: Maltooligosyltrehalose trehalohydrolase (maltosyltrehalose) | H2O + Maltosyltrehalose → Maltose + Trehalose | cytosol | - | WP_079214855.1 | -
UDPG4E: UDPglucose 4-epimerase | UDPglucose ⇌ UDPgalactose | cytosol | 5.1.3.2 | WP_079215285.1 or WP_079215516.1 or WP_079216957.1 or WP_079216979.1 | -
LACZpp: B-galactosidase | H2O + Lactose → D-Galactose + D-Glucose | periplasm | 3.2.1.23 | WP_079217429.1 | -
LCADi: Lactaldehyde dehydrogenase | H2O + L-Lactaldehyde + NAD+ → 2 H+ + L-Lactate + NADH | cytosol | 1.2.1.22 | WP_079214942.1 or WP_079215377.1 or WP_079218783.1 | -
LCARS: Lacaldehyde reductase (S-propane-1,2-diol forming) | H+ + L-Lactaldehyde + NADH ⇌ (S)-Propane-1,2-diol + NAD+ | cytosol | 1.1.1.77 | WP_079217788.1 | -
MALDDH: Malate decarboxylating oxidoreductase (decarboxylating) | D-Malate + NAD+ → CO2 + NADH + Pyruvate | cytosol | 1.1.1.83 | WP_079215743.1 or WP_079218830.1 | -
OP4ENH: 2-oxopent-4-enoate hydratase | H2O + 2-Oxopent-4-enoate → 4-Hydroxy-2-oxopentanoate | cytosol | 4.2.1.80 | WP_079217815.1 or WP_079218978.1 or WP_079219287.1 | -
HOPNTAL: 4-hydroxy-2-oxopentanoate aldolase | 4-Hydroxy-2-oxopentanoate → Acetaldehyde + Pyruvate | cytosol | 4.1.3.39 | WP_079217818.1 | -
ALDD2x: Aldehyde dehydrogenase (acetaldehyde, NAD) | Acetaldehyde + H2O + NAD+ → Acetate + 2 H+ + NADH | cytosol | 1.2.1.5 | WP_079215038.1 or WP_079215377.1 or WP_079217476.1 or WP_079218783.1 or WP_079218785.1 | -
ALDD2y: Aldehyde dehydrogenase (acetaldehyde, NADP) | Acetaldehyde + H2O + NADP+ → Acetate + 2 H+ + NADPH | cytosol | 1.2.1.5 | WP_079215377.1 | -
PGLYCP: Phosphoglycolate phosphatase | 2-Phosphoglycolate + H2O → Glycolate + Phosphate | cytosol | 3.1.3.18 | WP_079215387.1 or WP_079217005.1 or WP_079218250.1 or WP_079218474.1 | -
GLYCTO2: Glycolate oxidase | Glycolate + Ubiquinone-8 → Glyoxylate + Ubiquinol-8 | cytosol | - | (WP_079218315.1 and WP_079218316.1) or (WP_079218315.1 and WP_079218316.1 and WP_079218317.1) | -
GLYCTO3: Glycolate oxidase | Glycolate + Menaquinone 8 → Glyoxylate + Menaquinol 8 | cytosol | - | (WP_079218315.1 and WP_079218316.1) or (WP_079218315.1 and WP_079218316.1 and WP_079218317.1) | -
GLYCTO4: Glycolate oxidase | 2-Demethylmenaquinone 8 + Glycolate → 2-Demethylmenaquinol 8 + Glyoxylate | cytosol | - | (WP_079218315.1 and WP_079218316.1) or (WP_079218315.1 and WP_079218316.1 and WP_079218317.1) | -
RBK: Ribokinase | ATP + D-Ribose → ADP + H+ + Alpha-D-Ribose 5-phosphate | cytosol | 2.7.1.15 | WP_079214379.1 or WP_079214993.1 | -
TAUDO: Taurine dioxygenase | 2-Oxoglutarate + O2 + Taurine → Aminoacetaldehyde + CO2 + H+ + Sulfite + Succinate | cytosol | 1.14.11.17 | WP_079217582.1 | -
XYLI1: Xylose isomerase | D-Xylose ⇌ D-Xylulose | cytosol | 5.3.1.5 | - | -
XYLK: Xylulokinase | ATP + D-Xylulose → ADP + H+ + D-Xylulose 5-phosphate | cytosol | 2.7.1.17 | WP_079217002.1 | -
RBP4E: L-ribulose-phosphate 4-epimerase | L-Ribulose 5-phosphate ⇌ D-Xylulose 5-phosphate | cytosol | 5.1.3.4 | WP_079216225.1 or WP_079217838.1 or WP_079217922.1 | -
XYLK2: L-xylulokinase | ATP + L-Xylulose → ADP + H+ + L-Xylulose 5-phosphate | cytosol | 2.7.1.53 | - | -
X5PL3E: L-xylulose 5-phosphate 3-epimerase | L-Xylulose 5-phosphate → L-Ribulose 5-phosphate | cytosol | 5.1.3.22 | WP_079216225.1 | -

Genes: WP_079218850.1, WP_079219287.1, WP_079216304.1, WP_079218194.1, WP_079215580.1, WP_079218890.1, WP_079218966.1, WP_079217685.1, WP_079217257.1, WP_079214942.1, WP_079214742.1, WP_079214219.1, WP_079215038.1, WP_079215377.1, WP_079217476.1, WP_079218783.1, WP_079218785.1, WP_079215902.1, WP_079217361.1, WP_079218263.1, WP_079219061.1, WP_079215687.1, WP_079217907.1, WP_079214664.1, WP_079215166.1, WP_079215178.1, WP_079215725.1, WP_079216580.1, WP_079217169.1, WP_079217194.1, WP_079217448.1, WP_079217543.1, WP_079218821.1, WP_079216401.1, WP_079218282.1, WP_079214379.1, WP_079218849.1, WP_079216402.1, WP_079218281.1, WP_079214803.1, WP_079217129.1, WP_079217432.1, WP_079218495.1, WP_079214354.1, WP_079217244.1, WP_079215612.1, WP_079216403.1, WP_079215163.1, WP_079216239.1, WP_079218315.1, WP_079218316.1, WP_079218317.1, WP_079216586.1, WP_079218259.1, WP_079216306.1, WP_079217818.1, WP_079218990.1, WP_079214695.1, WP_079214843.1, WP_079214870.1, WP_079216257.1, WP_079217940.1, WP_079216302.1, WP_079216881.1, WP_079217429.1, WP_079217788.1, WP_079215743.1, WP_079218830.1, WP_079215583.1, WP_079215905.1, WP_079215582.1, WP_079214474.1, WP_079215009.1, WP_079214855.1, WP_079217815.1, WP_079218978.1, WP_079218000.1, WP_079214790.1, WP_079215387.1, WP_079217005.1, WP_079218250.1, WP_079218474.1, WP_079214705.1, WP_079217247.1, WP_079217805.1, WP_079216954.1, WP_079217371.1, WP_079214993.1, WP_079216225.1, WP_079217838.1, WP_079217922.1, WP_079218006.1, WP_079217582.1, WP_079217212.1, WP_079217214.1, WP_079216123.1, WP_079218022.1, WP_079218801.1, WP_079218991.1, WP_079215285.1, WP_079215516.1, WP_079216957.1, WP_079216979.1, WP_079217002.1